Proteasomal Pup-dependent pathway in Mycobacterium ulcerans Agy99

Class: Protein degradation. Proteins placed by automatic annotation (unreviewed entries).

Other members. Genes: MUL_2333 (A0PQT5)
